# N-Acetylneuraminate, N-Acetylmannosamine, and N-Acetylglucosamine Degradation (SMP0469132)

Organism: Bacteroides clarus YIT 12056
Category: Metabolite Pathway / Metabolic
Propagated by homology from SMP0002044

## Description
The degradation of N-acetylneuraminate begins with its incorporation into the cytosol through a hydrogen symporter. Once inside the cytosol it is degraded by a N-acetylneuraminate lyase resulting in a release of a pyruvic acid and N-acetymannosamine. The latter compound is phosphorylated by an ATP driven N-Acetylmannosamine kinase resulting in the release of an ADP, a hydrogen ion and a N-Acetyl-D-mannosamine 6-phosphate. This phosphorylated compound is then metabolized by a putative N-acetylmannosamine-6-phosphate 2-epimerase resulting in the release of a N-Acetyl-D-glucosamine 6-phosphate. This compound is then deacetylated through a N-acetylglucosamine-6-phosphate deacetylase resulting in the release of an Acetic acid and a glucosamine 6-phosphate This compound can then be deaminated through a glucosamine-6-phosphate deaminase resulting in the release of an ammonium and a beta-D-fructofuranose 6-phosphate which can then be incorporated into the glycolysis pathway.

## Reactions among these elements
1. N-Acetyl-D-Glucosamine 6-Phosphate + Water => Acetic acid + Glucosamine 6-phosphate; catalysed by N-acetylglucosamine-6-phosphate deacetylase
2. Glucosamine 6-phosphate => D-glucosamine 6-phosphate
3. D-glucosamine 6-phosphate + Water => Ammonium + β-D-fructofuranose 6-phosphate; catalysed by glucosamine-6-phosphate deaminase
4. Glucosamine 6-phosphate + Water => Ammonium + β-D-fructofuranose 6-phosphate; catalysed by glucosamine-6-phosphate deaminase
5. N-Acetyl-D-Glucosamine 6-Phosphate + Water => D-glucosamine 6-phosphate + Acetic acid; catalysed by N-acetylglucosamine-6-phosphate deacetylase

## Proteins
4-hydroxy-tetrahydrodipicolinate synthase; Glucokinase; Inosine-5'-monophosphate dehydrogenase; N-acetylglucosamine-6-phosphate deacetylase; Glucosamine-6-phosphate deaminase; Pyruvate dehydrogenase

## Genes in the diagram
HMPREF9445_01883, dapA, HMPREF9445_02263, guaB, HMPREF9445_00360, nagB

## Compounds and other labels in the diagram
Acetic acid; Adenosine diphosphate; Adenosine triphosphate; Ammonium; D-glucosamine 6-phosphate; Glucosamine 6-phosphate; Hydrogen Ion; N-Acetyl-D-Glucosamine 6-Phosphate; N-Acetyl-D-mannosamine 6-phosphate; N-Acetylmannosamine; N-Acetylneuraminic acid; Pyruvic acid; Water; β-D-fructofuranose 6-phosphate